MapMan bin: RNA processing > organelle machinery > RNA modification > C-to-U RNA editing > PPR-type RNA editing factor activities > RNA editing factor (CRR22)
Species: Cucumis sativus L.
Database: MapMan bin assignment (PLAZA 5.0)
Identifier: 16.11.3.3.4.45
Parent bin: RNA processing > organelle machinery > RNA modification > C-to-U RNA editing > PPR-type RNA editing factor activities

Genes assigned to this bin (1):
- CsaV3_5G029410
